Organism: Dipodomys ordii. Proteins placed by automatic annotation (unreviewed entries).

Sub-pathway: dopamine from L-tyrosine
Step 1 of 2: tyrosine 3-monooxygenase (EC 1.14.16.2). Genes: Th (A0A1S3FIL6)
  (6R)-L-erythro-5,6,7,8-tetrahydrobiopterin + L-tyrosine + O2 = (4aS,6R)-4a-hydroxy-L-erythro-5,6,7,8-tetrahydrobiopterin + L-dopa [RHEA:18201]

Pathway: dopamine biosynthesis (catecholamine biosynthesis) in Dipodomys ordii.
